A KEGG organism pathway
Organism: Phocoena sinus (vaquita) (Eukaryotes > Animals > Mammals > Artiodactyla)
The steps and any description are KEGG's general ones. This genome's genes are matched to them by orthology.

[Interactions and regulation (reference wiring, genes placed by orthology)]
* UBA1/UBA7 binds UBA52 group (UBA52, RPS27A, UBB, UBC, 116750541 [RP-S27Ae], 116759408 [RP-S27Ae], 116760577 [RP-S27Ae], 116763905 [RP-S27Ae]).
* PRKN has lost its interaction with UBE2L3/UBE2L6, the complex of PSMA6 group (PSMA6, PSMA2, PSMA4, PSMA8, PSMA7, PSMA5, PSMA1, PSMA3, PSMB6, PSMB7, PSMB3, PSMB2, PSMB5, PSMB1, PSMB4, 116751556 [PSMA3], 116760981 [PSMA3], 116749674 [PSMB6]) + PSMC2 group (PSMC2, PSMC1, PSMC4, PSMC6, PSMC3, PSMC5, PSMD2, PSMD1, PSMD3, PSMD9, PSMD12, PSMD11, PSMD6, PSMD7, PSMD13, PSMD4, PSMD14, PSMD8, ADRM1, SEM1, 116757919 [PSMD9], 116747587 [PSMD4]), SNCA, GPR37, SEPTIN5 and SNCAIP.
* UBE2L3/UBE2L6 binds UBA52 group.
* UBA52 group binds UBA52 group.
* SNCA inhibits the complex of PSMA6 group + PSMC2 group.
* SNCA inhibits HSPA5.
* HSPA5 inhibits ATF6, ERN1 and EIF2AK3.
* ATF6 induces expression of DDIT3.
* EIF2AK3 activates EIF2S1.
* EIF2S1 activates ATF4.
* ATF4 induces expression of DDIT3.
* ERN1 activates XBP1.
* Adenosine activates ADORA2A.
* ADORA2A activates GNAL/GNAS/116740990 [GNAS].
* GNAL/GNAS/116740990 [GNAS] activates ADCY5.
* ADCY5 activates 3',5'-Cyclic AMP.
* 3',5'-Cyclic AMP activates PRKACA/PRKACB.
* Calcium cation activates CALM3 group (CALM3, CALML4, CALM1, CALM2, 116749119 [CALM], 116749952 [CALM], 116762110 [CALM]).
* CALM3 group activates CAMK2G group (CAMK2G, CAMK2A, CAMK2D, CAMK2B).
* CAMK2G group activates MAPT by phosphorylation.
* PRKN activates PLCG1.
* PLCG1 activates D-myo-Inositol 1,4,5-trisphosphate and Diacylglycerol.
* D-myo-Inositol 1,4,5-trisphosphate activates ITPR1/ITPR2/ITPR3.
* ITPR1/ITPR2/ITPR3 activates Calcium cation.
* PRKN has lost its interaction with MAOB/MAOA.
* SNCA has lost its interaction with TH.
* Dopamine has lost its interaction with DRD2 and DRD1.
* DRD2 has lost its interaction with GNAI3/GNAI1/GNAI2.
* GNAI3/GNAI1/GNAI2 has lost its interaction with ADCY5.
* DRD1 has lost its interaction with GNAL/GNAS/116740990 [GNAS].
* GNAL/GNAS/116740990 [GNAS] has lost its interaction with ADCY5.
* ADCY5 has lost its interaction with 3',5'-Cyclic AMP.
* 3',5'-Cyclic AMP has lost its interaction with PRKACA/PRKACB.
* SNCA inhibits SLC18A2/SLC18A1.
* Rotenone inhibits NDUFV1 group (NDUFV1, NDUFV2, NDUFV3, NDUFA1, NDUFA2, NDUFA3, COXFA4, COXFA4L2, NDUFA5, NDUFA6, NDUFA7, NDUFA8, NDUFA9, NDUFA10, NDUFAB1, NDUFA11, NDUFA12, NDUFA13, NDUFB1, NDUFB2, NDUFB3, NDUFB4, NDUFB5, NDUFB6, NDUFB7, NDUFB8, NDUFB9, NDUFB10, NDUFB11, NDUFS1, NDUFS2, NDUFS3, NDUFS4, NDUFS5, NDUFS6, NDUFS7, NDUFS8, NDUFC1, NDUFC2, 116753543 [NDUFV2], 116749003 [NDUFA1], 116758484 [NDUFA1], 116744172 [NDUFA4], 116745774 [NDUFA4], 116747076 [NDUFA4], 116749692 [NDUFA4], 116761038 [NDUFA4], 116756704 [NDUFA5], 116741342 [NDUFA9], 116751927 [NDUFA12], 116743541 [NDUFB1], 116746195 [NDUFB1], 116749859 [NDUFB1], 116763498 [NDUFB1], 116753859 [NDUFB2], 116749535 [NDUFB4], 116739906 [NDUFB11], 116754709 [NDUFC1], 116759380 [NDUFC1], 116763580 [NDUFC2]).
* Manganese inhibits SDHA group (SDHA, SDHB, SDHC, SDHD).
* 1-Methyl-4-phenylpyridinium inhibits NDUFV1 group.
* PINK1 inhibits NDUFV1 group.
* SNCA inhibits NDUFV1 group.
* Calcium cation activates VDAC1 group (VDAC1, SLC25A4, SLC25A6, SLC25A5, SLC25A31, PPIF, VDAC3, 116741397 [VDAC1], 116746635 [VDAC3], 116746894 [VDAC3], 116761135 [VDAC3]).
* VDAC1 group activates 116749491 [CYC] group (116749491 [CYC], 116752326 [CYC], 116752884 [CYC], 116756700 [CYC], 116759632 [CYC], 116762684 [CYC]).
* 116749491 [CYC] group activates CASP9.
* CASP9 activates CASP3.
* TRAP1/116755746 [TRAP1] inhibits 116749491 [CYC] group.
* PINK1 has lost its interaction with HTRA2.
* HTRA2 inhibits 116749491 [CYC] group.
* APAF1 activates CASP9.
* Maneb inhibits 116744331 [UQCRFS1] group (116744331 [UQCRFS1], 116742724 [CYC1], 116762745 [QCR1], 116740478 [QCR2], 116750837 [QCR6], 116757621 [QCR6], 116738887 [QCR7], 116742539 [QCR7], 116747774 [QCR7], 116757063 [QCR7], 116741195 [QCR8], 116752316 [QCR8], 116764902 [QCR9], 116749194 [QCR10], 116750463 [QCR10], 116750714 [QCR10], 116760423 [QCR10]).
* PINK1 has lost its interaction with PRKN.
* PRKN has lost its interaction with MFN1/MFN2.
* PARK7 has lost its interaction with BCL2L1.
* BCL2L1 has lost its interaction with BAX.
* BAX activates 116749491 [CYC] group.
* PRKN has lost its interaction with BAX.
* SNCA inhibits KIF5B group (KIF5B, KIF5C, KIF5A, KLC3, KLC1, KLC2, KLC4).
* TUBAL3 group (TUBAL3, TUBA8, TUBA1A, 116739344 [TUBA], 116756906 [TUBA], 116757159 [TUBA], 116760287 [TUBA], 116760705 [TUBA], 116765082 [TUBA]) binds TUBB6 group (TUBB6, TUBB1, TUBB4A, TUBB4B, TUBB2B, TUBB2A, TUBB, 116744780 [TUBB]).
* Reactive oxygen species inhibits KEAP1 and TXN/TXN2/116764263 [TXN].
* TXN/TXN2/116764263 [TXN] inhibits the complex of DAXX + MAP3K5.
* The complex of DAXX + MAP3K5 activates MAPK8/MAPK9/MAPK10.
* KEAP1 inhibits NFE2L2.
* NFE2L2 induces expression of TXN/TXN2/116764263 [TXN].
* DAXX has lost its interaction with PARK7 and TP53.
* PARK7 has lost its interaction with the complex of DAXX + MAP3K5, NFE2L2 and TP53.
* TP53 induces expression of DUSP1.

[Genes]
* SDHA (116750932): LOW QUALITY PROTEIN: succinate dehydrogenase [ubiquinone] flavoprotein subunit, mitochondrial [K00234; EC 1.3.5.1]
* SDHB (116755250): succinate dehydrogenase [ubiquinone] iron-sulfur subunit, mitochondrial [K00235; EC 1.3.5.1]
* SDHC (116754935): succinate dehydrogenase cytochrome b560 subunit, mitochondrial isoform X1 [K00236]
* SDHD (116757507): succinate dehydrogenase [ubiquinone] cytochrome b small subunit, mitochondrial [K00237]
* MAOB (116747675): amine oxidase [flavin-containing] B [K00274; EC 1.4.3.4]
* MAOA (116747892): amine oxidase [flavin-containing] A [K00274; EC 1.4.3.4]
* 116744331: cytochrome b-c1 complex subunit Rieske, mitochondrial [K00411; EC 7.1.1.8]
* 116742724: cytochrome c1, heme protein, mitochondrial [K00413]
* 116762745: cytochrome b-c1 complex subunit 1, mitochondrial isoform X1 [K00414]
* 116740478: LOW QUALITY PROTEIN: cytochrome b-c1 complex subunit 2, mitochondrial [K00415]
* 116750837: cytochrome b-c1 complex subunit 6, mitochondrial isoform X1 [K00416]
* 116757621: cytochrome b-c1 complex subunit 6, mitochondrial-like [K00416]
* 116738887: cytochrome b-c1 complex subunit 7-like [K00417]
* 116742539: cytochrome b-c1 complex subunit 7 isoform X1 [K00417]
* 116747774: cytochrome b-c1 complex subunit 7-like [K00417]
* 116757063: cytochrome b-c1 complex subunit 7-like [K00417]
* 116741195: cytochrome b-c1 complex subunit 8-like [K00418]
* 116752316: cytochrome b-c1 complex subunit 8 [K00418]
* 116764902: cytochrome b-c1 complex subunit 9 [K00419]
* 116749194: cytochrome b-c1 complex subunit 10-like [K00420]
* 116750463: cytochrome b-c1 complex subunit 10-like [K00420]
* 116750714: cytochrome b-c1 complex subunit 10 [K00420]
* 116760423: cytochrome b-c1 complex subunit 10-like [K00420]
* TH (116757983): tyrosine 3-monooxygenase isoform X1 [K00501; EC 1.14.16.2]
* PLCG1 (116740089): 1-phosphatidylinositol 4,5-bisphosphate phosphodiesterase gamma-1 isoform X1 [K01116; EC 3.1.4.11]
* APAF1 (116760585): apoptotic protease-activating factor 1 isoform X1 [K02084]
* 116759074: LOW QUALITY PROTEIN: ATP synthase subunit a-like [K02126]
* ATP5PB (116754128): ATP synthase F(0) complex subunit B1, mitochondrial [K02127]
* ATP5MC1 (116745166): ATP synthase F(0) complex subunit C1, mitochondrial isoform X1 [K02128]
* ATP5MC3 (116757093): ATP synthase F(0) complex subunit C3, mitochondrial [K02128]
* ATP5MC2 (116760904): ATP synthase F(0) complex subunit C2, mitochondrial [K02128]
* ATP5PF (116753015): ATP synthase-coupling factor 6, mitochondrial [K02131]
* ATP5F1A (116739024): ATP synthase subunit alpha, mitochondrial [K02132]
* 116751535: LOW QUALITY PROTEIN: ATP synthase subunit beta, mitochondrial-like [K02133; EC 7.1.2.2]
* ATP5F1B (116760943): ATP synthase subunit beta, mitochondrial [K02133; EC 7.1.2.2]
* ATP5F1D (116750706): ATP synthase subunit delta, mitochondrial [K02134]
* ATP5F1E (116740126): ATP synthase subunit epsilon, mitochondrial [K02135]
* ATP5F1C (116749061): ATP synthase subunit gamma, mitochondrial isoform X1 [K02136]
* ATP5PO (116753522): ATP synthase subunit O, mitochondrial [K02137]
* ATP5PD (116745848): ATP synthase subunit d, mitochondrial [K02138]
* BAX (116744670): apoptosis regulator BAX isoform X1 [K02159]
* CALM3 (116744236): calmodulin-3 [K02183]
* CALML4 (116748386): LOW QUALITY PROTEIN: calmodulin-like protein 4 [K02183]
* CALM1 (116748713): calmodulin-1 isoform X1 [K02183]
* 116749119: calmodulin-like [K02183]
* 116749952: calmodulin-like protein 3 [K02183]
* 116762110: calmodulin-1-like [K02183]
* CALM2 (116764310): calmodulin-2 [K02183]
* CASP3 (116746660): caspase-3 [K02187; EC 3.4.22.56]
* 116744100: cytochrome c oxidase subunit 4 isoform 1, mitochondrial isoform X1 [K02263]
* 116749478: cytochrome c oxidase subunit 5A, mitochondrial isoform X1 [K02264]
* 116748558: cytochrome c oxidase subunit 5B, mitochondrial-like [K02265]
* 116757487: LOW QUALITY PROTEIN: cytochrome c oxidase subunit 5B, mitochondrial-like [K02265]
* 116763891: cytochrome c oxidase subunit 5B, mitochondrial [K02265]
* 116738753: cytochrome c oxidase subunit 6A1, mitochondrial [K02266]
* 116740167: cytochrome c oxidase subunit 6A2, mitochondrial [K02266]
* 116752104: cytochrome c oxidase subunit 6A1, mitochondrial-like [K02266]
* 116744643: cytochrome c oxidase subunit 6B1 [K02267]
* 116738889: cytochrome c oxidase subunit 6C-like [K02268]
* 116742758: cytochrome c oxidase subunit 6C [K02268]
* 116749600: cytochrome c oxidase subunit 6C [K02268]
* 116749681: cytochrome c oxidase subunit 6C-like [K02268]
* 116760307: cytochrome c oxidase subunit 6C-like [K02268]
* 116744635: cytochrome c oxidase subunit 7A1, mitochondrial [K02270]
* 116763674: cytochrome c oxidase subunit 7A2, mitochondrial [K02270]
* COX7A2L (116764742): cytochrome c oxidase subunit 7A-related protein, mitochondrial isoform X1 [K02270]
* 116747406: cytochrome c oxidase subunit 7B, mitochondrial [K02271]
* 116747960: cytochrome c oxidase subunit 7B, mitochondrial-like [K02271]
* 116754418: cytochrome c oxidase subunit 7B2, mitochondrial [K02271]
* 116740059: cytochrome c oxidase subunit 7C, mitochondrial-like [K02272]
* 116749803: cytochrome c oxidase subunit 7C, mitochondrial-like [K02272]
* 116751377: cytochrome c oxidase subunit 7C, mitochondrial [K02272]
* 116755057: cytochrome c oxidase subunit 7C, mitochondrial-like [K02272]
* 116758655: cytochrome c oxidase subunit 7C, mitochondrial-like [K02272]
* 116756349: cytochrome c oxidase subunit 8C, mitochondrial [K02273]
* 116757934: cytochrome c oxidase subunit 8A, mitochondrial [K02273]
* 116758066: cytochrome c oxidase subunit 8B, mitochondrial-like [K02273]
* DAXX (116762662): death domain-associated protein 6 isoform X1 [K02308]
* PSMA1 (116758548): proteasome subunit alpha type-1 isoform X1 [K02725; EC 3.4.25.1]
* PSMA2 (116759538): proteasome subunit alpha type-2 [K02726; EC 3.4.25.1]
* PSMA3 (116747252): proteasome subunit alpha type-3 [K02727; EC 3.4.25.1]
* 116751556: proteasome subunit alpha type-3-like [K02727; EC 3.4.25.1]
* 116760981: LOW QUALITY PROTEIN: proteasome subunit alpha type-3-like [K02727; EC 3.4.25.1]
* PSMA4 (116749594): proteasome subunit alpha type-4 [K02728; EC 3.4.25.1]
* PSMA5 (116764168): proteasome subunit alpha type-5 isoform X1 [K02729; EC 3.4.25.1]
* PSMA6 (116748483): proteasome subunit alpha type-6 isoform X1 [K02730; EC 3.4.25.1]
* PSMA8 (116738816): proteasome subunit alpha-type 8 isoform X1 [K02731; EC 3.4.25.1]
* PSMA7 (116740819): proteasome subunit alpha type-7 [K02731; EC 3.4.25.1]
* PSMB1 (116763530): proteasome subunit beta type-1 [K02732; EC 3.4.25.1]
* PSMB2 (116738777): LOW QUALITY PROTEIN: proteasome subunit beta type-2 [K02734; EC 3.4.25.1]
* PSMB3 (116746359): proteasome subunit beta type-3 [K02735; EC 3.4.25.1]
* PSMB4 (116740696): proteasome subunit beta type-4 [K02736; EC 3.4.25.1]
* PSMB5 (116749504): proteasome subunit beta type-5 isoform X1 [K02737; EC 3.4.25.1]
* PSMB6 (116746091): proteasome subunit beta type-6 [K02738; EC 3.4.25.1]
* 116749674: LOW QUALITY PROTEIN: proteasome subunit beta type-6-like [K02738; EC 3.4.25.1]
* PSMB7 (116755189): proteasome subunit beta type-7 [K02739; EC 3.4.25.1]
* UBA52 (116750659): ubiquitin-60S ribosomal protein L40 isoform X1 [K02927]
* 116750541: ubiquitin-40S ribosomal protein S27a-like [K02977]
* 116759408: ubiquitin-40S ribosomal protein S27a-like [K02977]
* 116760577: ubiquitin-like [K02977]
* 116763905: ubiquitin-40S ribosomal protein S27a-like [K02977]
* RPS27A (116764213): ubiquitin-40S ribosomal protein S27a [K02977]
* PSMD2 (116753352): 26S proteasome non-ATPase regulatory subunit 2 isoform X1 [K03028]
* 116747587: LOW QUALITY PROTEIN: 26S proteasome non-ATPase regulatory subunit 4-like [K03029]
* PSMD4 (116751271): 26S proteasome non-ATPase regulatory subunit 4 isoform X1 [K03029]
* PSMD14 (116756579): 26S proteasome non-ATPase regulatory subunit 14 isoform X1 [K03030]
* PSMD8 (116743924): 26S proteasome non-ATPase regulatory subunit 8 [K03031]
* PSMD1 (116756569): 26S proteasome non-ATPase regulatory subunit 1 isoform X1 [K03032]
* PSMD3 (116745665): 26S proteasome non-ATPase regulatory subunit 3 isoform X1 [K03033]
* PSMD12 (116745916): 26S proteasome non-ATPase regulatory subunit 12 [K03035]
* PSMD11 (116745849): 26S proteasome non-ATPase regulatory subunit 11 isoform X1 [K03036]
* PSMD6 (116762535): 26S proteasome non-ATPase regulatory subunit 6 isoform X1 [K03037]
* PSMD7 (116743498): 26S proteasome non-ATPase regulatory subunit 7 [K03038]
* PSMD13 (116758065): 26S proteasome non-ATPase regulatory subunit 13 isoform X1 [K03039]
* PSMC2 (116759879): 26S proteasome regulatory subunit 7 [K03061]
* PSMC1 (116748451): 26S proteasome regulatory subunit 4 [K03062]
* PSMC4 (116744267): 26S proteasome regulatory subunit 6B isoform X1 [K03063]
* PSMC6 (116749197): 26S proteasome regulatory subunit 10B isoform X1 [K03064]
* PSMC3 (116758701): 26S proteasome regulatory subunit 6A [K03065]
* PSMC5 (116745989): 26S proteasome regulatory subunit 8 isoform X1 [K03066]
* UBA1 (116747412): ubiquitin-like modifier-activating enzyme 1 isoform X1 [K03178; EC 6.2.1.45]
* EIF2S1 (116748072): eukaryotic translation initiation factor 2 subunit 1 [K03237]
* TXN (116755588): thioredoxin isoform X1 [K03671]
* TXN2 (116761054): thioredoxin, mitochondrial [K03671]
* 116764263: thioredoxin-like [K03671]
* NDUFS1 (116756432): NADH-ubiquinone oxidoreductase 75 kDa subunit, mitochondrial isoform X1 [K03934; EC 7.1.1.2]
* NDUFS2 (116754859): NADH dehydrogenase [ubiquinone] iron-sulfur protein 2, mitochondrial isoform X1 [K03935; EC 7.1.1.2]
* NDUFS3 (116757927): NADH dehydrogenase [ubiquinone] iron-sulfur protein 3, mitochondrial [K03936; EC 7.1.1.2]
* NDUFS4 (116752200): NADH dehydrogenase [ubiquinone] iron-sulfur protein 4, mitochondrial isoform X1 [K03937]
* NDUFS5 (116743642): NADH dehydrogenase [ubiquinone] iron-sulfur protein 5 [K03938]
* NDUFS6 (116751972): NADH dehydrogenase [ubiquinone] iron-sulfur protein 6, mitochondrial isoform X1 [K03939]
* NDUFS7 (116751825): NADH dehydrogenase [ubiquinone] iron-sulfur protein 7, mitochondrial isoform X1 [K03940; EC 7.1.1.2]
* NDUFS8 (116758047): NADH dehydrogenase [ubiquinone] iron-sulfur protein 8, mitochondrial isoform X1 [K03941; EC 7.1.1.2]
* NDUFV1 (116758618): NADH dehydrogenase [ubiquinone] flavoprotein 1, mitochondrial [K03942; EC 7.1.1.2]
* NDUFV2 (116738809): NADH dehydrogenase [ubiquinone] flavoprotein 2, mitochondrial isoform X1 [K03943; EC 7.1.1.2]
* 116753543: LOW QUALITY PROTEIN: NADH dehydrogenase [ubiquinone] flavoprotein 2, mitochondrial-like [K03943; EC 7.1.1.2]
* NDUFV3 (116753303): NADH dehydrogenase [ubiquinone] flavoprotein 3, mitochondrial isoform X1 [K03944]
* NDUFA1 (116748141): NADH dehydrogenase [ubiquinone] 1 alpha subcomplex subunit 1 [K03945]
* 116749003: NADH dehydrogenase [ubiquinone] 1 alpha subcomplex subunit 1-like [K03945]
* 116758484: NADH dehydrogenase [ubiquinone] 1 alpha subcomplex subunit 1-like [K03945]
* NDUFA2 (116751699): NADH dehydrogenase [ubiquinone] 1 alpha subcomplex subunit 2 [K03946]
* NDUFA3 (116743876): NADH dehydrogenase [ubiquinone] 1 alpha subcomplex subunit 3 isoform X1 [K03947]
* 116744172: cytochrome c oxidase subunit NDUFA4-like [K03948]
* 116745774: cytochrome c oxidase subunit NDUFA4-like [K03948]
* 116747076: cytochrome c oxidase subunit NDUFA4-like [K03948]
* 116749692: cytochrome c oxidase subunit NDUFA4-like [K03948]
* COXFA4 (116759804): cytochrome c oxidase subunit NDUFA4 [K03948]
* 116761038: LOW QUALITY PROTEIN: cytochrome c oxidase subunit NDUFA4-like [K03948]
* COXFA4L2 (116761320): NADH dehydrogenase [ubiquinone] 1 alpha subcomplex subunit 4-like 2 [K03948]
* 116756704: NADH dehydrogenase [ubiquinone] 1 alpha subcomplex subunit 5-like isoform X1 [K03949]
* NDUFA5 (116759373): NADH dehydrogenase [ubiquinone] 1 alpha subcomplex subunit 5 [K03949]
* NDUFA6 (116760969): NADH dehydrogenase [ubiquinone] 1 alpha subcomplex subunit 6 [K03950]
* NDUFA7 (116752224): NADH dehydrogenase [ubiquinone] 1 alpha subcomplex subunit 7 [K03951]
* NDUFA8 (116755768): NADH dehydrogenase [ubiquinone] 1 alpha subcomplex subunit 8 isoform X1 [K03952]
* 116741342: LOW QUALITY PROTEIN: NADH dehydrogenase [ubiquinone] 1 alpha subcomplex subunit 9, mitochondrial-like [K03953]
* NDUFA9 (116760833): NADH dehydrogenase [ubiquinone] 1 alpha subcomplex subunit 9, mitochondrial [K03953]
* NDUFA10 (116756471): NADH dehydrogenase [ubiquinone] 1 alpha subcomplex subunit 10, mitochondrial isoform X1 [K03954]
* NDUFAB1 (116740938): acyl carrier protein, mitochondrial [K03955]
* NDUFA11 (116750403): NADH dehydrogenase [ubiquinone] 1 alpha subcomplex subunit 11 [K03956]
* 116743541: NADH dehydrogenase [ubiquinone] 1 beta subcomplex subunit 1 [K03957]
* 116746195: NADH dehydrogenase [ubiquinone] 1 beta subcomplex subunit 1-like [K03957]
* NDUFB1 (116748898): NADH dehydrogenase [ubiquinone] 1 beta subcomplex subunit 1 [K03957]
* 116749859: NADH dehydrogenase [ubiquinone] 1 beta subcomplex subunit 1-like [K03957]
* 116763498: NADH dehydrogenase [ubiquinone] 1 beta subcomplex subunit 1 [K03957]
* 116753859: NADH dehydrogenase [ubiquinone] 1 beta subcomplex subunit 2, mitochondrial [K03958]
* NDUFB2 (116759303): NADH dehydrogenase [ubiquinone] 1 beta subcomplex subunit 2, mitochondrial [K03958]
* NDUFB3 (116756476): NADH dehydrogenase [ubiquinone] 1 beta subcomplex subunit 3 [K03959]
* 116749535: NADH dehydrogenase [ubiquinone] 1 beta subcomplex subunit 4-like [K03960]
* NDUFB4 (116753676): NADH dehydrogenase [ubiquinone] 1 beta subcomplex subunit 4 [K03960]
* NDUFB5 (116753158): NADH dehydrogenase [ubiquinone] 1 beta subcomplex subunit 5, mitochondrial isoform X1 [K03961]
* NDUFB6 (116755429): NADH dehydrogenase [ubiquinone] 1 beta subcomplex subunit 6 isoform X1 [K03962]
* NDUFB7 (116752284): NADH dehydrogenase [ubiquinone] 1 beta subcomplex subunit 7 [K03963]
* NDUFB8 (116741872): NADH dehydrogenase [ubiquinone] 1 beta subcomplex subunit 8, mitochondrial [K03964]
* NDUFB9 (116742291): NADH dehydrogenase [ubiquinone] 1 beta subcomplex subunit 9 isoform X1 [K03965]
* NDUFB10 (116741007): NADH dehydrogenase [ubiquinone] 1 beta subcomplex subunit 10 isoform X1 [K03966]
* NDUFC1 (116754670): NADH dehydrogenase [ubiquinone] 1 subunit C1, mitochondrial [K03967]
* 116754709: NADH dehydrogenase [ubiquinone] 1 subunit C1, mitochondrial-like [K03967]
* 116759380: NADH dehydrogenase [ubiquinone] 1 subunit C1, mitochondrial [K03967]
* NDUFC2 (116758708): NADH dehydrogenase [ubiquinone] 1 subunit C2 [K03968]
* 116763580: NADH dehydrogenase [ubiquinone] 1 subunit C2-like [K03968]
* DRD1 (116750400): D(1A) dopamine receptor [K04144]
* DRD2 (116757987): D(2) dopamine receptor isoform X1 [K04145]
* GPR37 (116759013): prosaposin receptor [K04243]
* ADORA2A (116739170): adenosine receptor A2a [K04266]
* PRKACA (116751566): cAMP-dependent protein kinase catalytic subunit alpha [K04345; EC 2.7.11.11]
* PRKACB (116754197): cAMP-dependent protein kinase catalytic subunit beta isoform X1 [K04345; EC 2.7.11.11]
* ATF4 (116761029): cyclic AMP-dependent transcription factor ATF-4 isoform X1 [K04374]
* MAPT (116744941): microtubule-associated protein tau isoform X1 [K04380]
* CASP9 (116757481): caspase-9 isoform X1 [K04399; EC 3.4.22.62]
* MAP3K5 (116763459): mitogen-activated protein kinase kinase kinase 5 isoform X1 [K04426; EC 2.7.11.25]
* MAPK8 (116741257): mitogen-activated protein kinase 8 isoform X1 [K04440; EC 2.7.11.24]
* MAPK9 (116751302): mitogen-activated protein kinase 9 isoform X1 [K04440; EC 2.7.11.24]
* MAPK10 (116754735): mitogen-activated protein kinase 10 isoform X1 [K04440; EC 2.7.11.24]
* TP53 (116745739): cellular tumor antigen p53 [K04451]
* DDIT3 (116760113): DNA damage-inducible transcript 3 protein [K04452]
* CAMK2G (116741278): calcium/calmodulin-dependent protein kinase type II subunit gamma isoform X1 [K04515; EC 2.7.11.17]
* CAMK2A (116751381): calcium/calmodulin-dependent protein kinase type II subunit alpha isoform X1 [K04515; EC 2.7.11.17]
* CAMK2D (116754119): calcium/calmodulin-dependent protein kinase type II subunit delta isoform X1 [K04515; EC 2.7.11.17]
* CAMK2B (116759635): calcium/calmodulin-dependent protein kinase type II subunit beta [K04515; EC 2.7.11.17]
* SNCA (116754695): alpha-synuclein [K04528]
* UBE2L3 (116739113): ubiquitin-conjugating enzyme E2 L3 isoform X1 [K04552; EC 2.3.2.23]
* UBE2L6 (116758237): ubiquitin/ISG15-conjugating enzyme E2 L6 [K04553; EC 2.3.2.23]
* UBE2J2 (116753481): ubiquitin-conjugating enzyme E2 J2 isoform X1 [K04554; EC 2.3.2.23]
* UBE2G2 (116753129): ubiquitin-conjugating enzyme E2 G2 isoform X1 [K04555; EC 2.3.2.23]
* PRKN (116763621): E3 ubiquitin-protein ligase parkin isoform X1 [K04556; EC 2.3.2.31]
* SEPTIN5 (116738863): septin 5 [K04557]
* SNCAIP (116751292): synphilin-1 [K04558]
* SOD1 (116753484): superoxide dismutase [Cu-Zn] [K04565; EC 1.15.1.1]
* BCL2L1 (116739841): bcl-2-like protein 1 isoform X1 [K04570]
* GNAI3 (116749946): guanine nucleotide-binding protein G(i) subunit alpha [K04630]
* GNAI1 (116759318): guanine nucleotide-binding protein G(i) subunit alpha-1 [K04630]
* GNAI2 (116761812): guanine nucleotide-binding protein G(i) subunit alpha-2 isoform X1 [K04630]
* GNAS (116740988): guanine nucleotide-binding protein G(s) subunit alpha isoforms XLas isoform X1 [K04632]
* 116740990: neuroendocrine secretory protein 55-like [K04632]
* GNAL (116765114): guanine nucleotide-binding protein G(olf) subunit alpha [K04633]
* ITPR1 (116761601): inositol 1,4,5-trisphosphate receptor type 1 isoform X1 [K04958]
* ITPR2 (116760890): inositol 1,4,5-trisphosphate receptor type 2 isoform X1 [K04959]
* ITPR3 (116761675): inositol 1,4,5-trisphosphate receptor type 3 isoform X1 [K04960]
* RYR3 (116748590): ryanodine receptor 3 [K04963]
* SLC6A3 (116752055): sodium-dependent dopamine transporter isoform X1 [K05036]
* UCHL1 (116754378): ubiquitin carboxyl-terminal hydrolase isozyme L1 [K05611; EC 3.4.19.12]
* NFE2L2 (116756972): nuclear factor erythroid 2-related factor 2 isoform X1 [K05638]
* PARK7 (116739967): protein/nucleic acid deglycase DJ-1 [K05687; EC 3.5.1.124]
* PINK1 (116745079): serine/threonine-protein kinase PINK1, mitochondrial isoform X1 [K05688; EC 2.7.11.1]
* 116741397: LOW QUALITY PROTEIN: voltage-dependent anion-selective channel protein 1-like [K05862]
* VDAC1 (116751471): voltage-dependent anion-selective channel protein 1 isoform X1 [K05862]
* SLC25A4 (116746841): ADP/ATP translocase 1 [K05863]
* SLC25A6 (116746997): ADP/ATP translocase 3 [K05863]
* SLC25A5 (116748137): ADP/ATP translocase 2 [K05863]
* SLC25A31 (116754334): ADP/ATP translocase 4 [K05863]
* MFN2 (116755350): mitofusin 2 [K06030; EC 3.6.5.-]
* ADRM1 (116739718): proteasomal ubiquitin receptor ADRM1 isoform X1 [K06691]
* PSMD9 (116738994): 26S proteasome regulatory subunit N4 [K06693]
* 116757919: 26S proteasome regulatory subunit N4 [K06693]
* 116739344: tubulin alpha-3 chain-like [K07374]
* TUBAL3 (116748527): tubulin alpha chain-like 3 [K07374]
* 116756906: tubulin alpha-1D chain-like isoform X1 [K07374]
* 116757159: tubulin alpha-4A chain [K07374]
* TUBA8 (116760136): tubulin alpha-8 chain [K07374]
* 116760287: tubulin alpha-1B chain [K07374]
* TUBA1A (116760704): tubulin alpha-1A chain isoform X1 [K07374]
* 116760705: tubulin alpha-1C chain-like [K07374]
* 116765082: tubulin alpha-3 chain [K07374]
* TUBB6 (116739167): tubulin beta-6 chain [K07375]
* TUBB1 (116740124): tubulin beta-1 chain isoform X1 [K07375]
* 116744780: uncharacterized protein LOC116744780 [K07375]
* TUBB4A (116751367): tubulin beta-4A chain isoform X1 [K07375]
* TUBB4B (116755886): LOW QUALITY PROTEIN: tubulin beta-4B chain [K07375]
* TUBB2B (116761592): tubulin beta-2B chain [K07375]
* TUBB2A (116761594): tubulin beta-2A chain [K07375]
* TUBB (116761835): tubulin beta chain [K07375]
* ADCY5 (116753224): adenylate cyclase type 5 [K08045; EC 4.6.1.1]
* SLC18A2 (116741221): synaptic vesicular amine transporter isoform X1 [K08155]
* SLC18A1 (116755694): chromaffin granule amine transporter isoform X1 [K08155]
* HTRA2 (116764730): serine protease HTRA2, mitochondrial [K08669; EC 3.4.21.108]
* 116749491: cytochrome c-like [K08738]
* 116752326: cytochrome c [K08738]
* 116752884: cytochrome c-like [K08738]
* 116756700: cytochrome c 2 [K08738]
* 116759632: cytochrome c [K08738]
* 116762684: cytochrome c-like [K08738]
* UBC (116739118): polyubiquitin-C [K08770]
* UBB (116745765): polyubiquitin-B [K08770]
* LRRK2 (116760058): leucine-rich repeat serine/threonine-protein kinase 2 isoform X1 [K08844; EC 2.7.11.1]
* ERN1 (116745555): serine/threonine-protein kinase/endoribonuclease IRE1 isoform X1 [K08852; EC 2.7.11.1, 3.1.26.-]
* EIF2AK3 (116764185): eukaryotic translation initiation factor 2-alpha kinase 3 isoform X1 [K08860; EC 2.7.11.1]
* XBP1 (116738813): LOW QUALITY PROTEIN: X-box-binding protein 1 [K09027]
* ATF6 (116757685): cyclic AMP-dependent transcription factor ATF-6 alpha [K09054]
* TRAP1 (116739987): TNF receptor-associated protein 1 [K09488]
* 116755746: TNF receptor-associated protein 1 [K09488]
* HSPA5 (116755275): endoplasmic reticulum chaperone BiP isoform X1 [K09490; EC 5.6.1.10]
* PPIF (116741919): peptidyl-prolyl cis-trans isomerase F, mitochondrial [K09565; EC 5.2.1.8]
* KIF5B (116748691): kinesin-1 heavy chain [K10396; EC 5.6.1.3]
* KIF5C (116757138): kinesin heavy chain [K10396; EC 5.6.1.3]
* KIF5A (116760106): kinesin heavy chain isoform X1 [K10396; EC 5.6.1.3]
* KLC3 (116743591): kinesin light chain [K10407]
* KLC1 (116749838): kinesin light chain [K10407]
* KLC2 (116757681): kinesin light chain [K10407]
* KLC4 (116762912): kinesin light chain [K10407]
* KEAP1 (116751263): kelch-like ECH-associated protein 1 [K10456]
* UBE2G1 (116745575): ubiquitin-conjugating enzyme E2 G1 [K10575; EC 2.3.2.23]
* UBE2J1 (116763560): ubiquitin-conjugating enzyme E2 J1 [K10578; EC 2.3.2.23]
* UBA7 (116761694): ubiquitin-like modifier-activating enzyme 7 isoform X1 [K10698; EC 6.2.1.45]
* SEM1 (116759796): 26S proteasome complex subunit SEM1 isoform X1 [K10881]
* 116739906: NADH dehydrogenase [ubiquinone] 1 beta subcomplex subunit 11, mitochondrial-like [K11351]
* NDUFB11 (116747426): NADH dehydrogenase [ubiquinone] 1 beta subcomplex subunit 11, mitochondrial [K11351]
* 116751927: NADH dehydrogenase [ubiquinone] 1 alpha subcomplex subunit 12-like [K11352]
* NDUFA12 (116760773): NADH dehydrogenase [ubiquinone] 1 alpha subcomplex subunit 12 [K11352]
* NDUFA13 (116752179): NADH dehydrogenase [ubiquinone] 1 alpha subcomplex subunit 13 [K11353]
* SLC39A2 (116749613): solute carrier family 39 (zinc transporter), member 1/2/3 [K14709]
* SLC39A3 (116752220): solute carrier family 39 (zinc transporter), member 1/2/3 [K14709]
* SLC39A1 (116757660): solute carrier family 39 (zinc transporter), member 1/2/3 [K14709]
* SLC39A4 (116742412): solute carrier family 39 (zinc transporter), member 4 [K14710]
* SLC39A5 (116760463): solute carrier family 39 (zinc transporter), member 5 [K14711]
* SLC39A6 (116738761): solute carrier family 39 (zinc transporter), member 6 [K14712]
* SLC39A7 (116761745): solute carrier family 39 (zinc transporter), member 7 [K14713]
* SLC39A8 (116754651): solute carrier family 39 (zinc transporter), member 8 [K14714]
* SLC39A9 (116748969): solute carrier family 39 (zinc transporter), member 9 [K14715]
* SLC39A10 (116756830): solute carrier family 39 (zinc transporter), member 10 [K14716]
* SLC39A11 (116746434): solute carrier family 39 (zinc transporter), member 11 [K14717]
* SLC39A13 (116758552): solute carrier family 39 (zinc transporter), member 13 [K14719]
* SLC39A14 (116755759): solute carrier family 39 (zinc transporter), member 14 [K14720]
* 116746635: voltage-dependent anion-selective channel protein 3 [K15041]
* VDAC3 (116746828): voltage-dependent anion-selective channel protein 3 [K15041]
* 116746894: LOW QUALITY PROTEIN: voltage-dependent anion-selective channel protein 3-like [K15041]
* 116761135: LOW QUALITY PROTEIN: voltage-dependent anion-selective channel protein 3-like [K15041]
* MCU (116741535): calcium uniporter protein, mitochondrial [K20858]
* DUSP1 (116751751): dual specificity protein phosphatase 1 [K21278; EC 3.1.3.16, 3.1.3.48]
* MFN1 (116753073): mitofusin 1 [K21356; EC 3.6.5.-]
* SLC11A2 (116760797): natural resistance-associated macrophage protein 2 [K21398]

This pathway is Parkinson disease - Phocoena sinus (vaquita).
KEGG pathway psiu05012
Class: Human Diseases > Neurodegenerative disease
